A KEGG organism pathway
Organism: Methanofervidicoccus sp. A16 (Prokaryotes > Archaea > Methanobacteriota > Methanofervidicoccus)
Projected from a reference pathway through KEGG orthologs, so not all of it need apply to this organism.

[Reaction sequence 1 (genes listed for only part of it)]
1) 5-Phospho-alpha-D-ribose 1-diphosphate <=> 1-(5-Phospho-D-ribosyl)-ATP. 1-(5-Phospho-D-ribosyl)-ATP + Diphosphate <=> ATP + 5-Phospho-alpha-D-ribose 1-diphosphate (R01071, EC 2.4.2.17). Catalysed by ATP phosphoribosyltransferase: CFE53_04070.
2) 1-(5-Phospho-D-ribosyl)-ATP => Phosphoribosyl-AMP. 1-(5-Phospho-D-ribosyl)-ATP + H2O <=> Phosphoribosyl-AMP + Diphosphate (R04035, EC 3.6.1.31). Catalysed by phosphoribosyl-ATP pyrophosphohydrolase: CFE53_05790.
3) Phosphoribosyl-AMP => 5-(5-Phospho-D-ribosylaminoformimino)-1-(5-phosphoribosyl)-imidazole-4-carboxamide. Phosphoribosyl-AMP + H2O <=> 5-(5-Phospho-D-ribosylaminoformimino)-1-(5-phosphoribosyl)-imidazole-4-carboxamide (R04037, EC 3.5.4.19). Catalysed by phosphoribosyl-AMP cyclohydrolase: CFE53_01790.
4) 5-(5-Phospho-D-ribosylaminoformimino)-1-(5-phosphoribosyl)-imidazole-4-carboxamide <=> N-(5'-Phospho-D-1'-ribulosylformimino)-5-amino-1-(5''-phospho-D-ribosyl)-4-imidazolecarboxamide (R04640, EC 5.3.1.16). Catalysed by phosphoribosylformimino-5-aminoimidazole carboxamide ribotide isomerase: CFE53_02070, hisA (CFE53_03910).
5) N-(5'-Phospho-D-1'-ribulosylformimino)-5-amino-1-(5''-phospho-D-ribosyl)-4-imidazolecarboxamide => D-erythro-1-(Imidazol-4-yl)glycerol 3-phosphate. N-(5'-Phospho-D-1'-ribulosylformimino)-5-amino-1-(5''-phospho-D-ribosyl)-4-imidazolecarboxamide + L-Glutamine <=> D-erythro-1-(Imidazol-4-yl)glycerol 3-phosphate + 1-(5'-Phosphoribosyl)-5-amino-4-imidazolecarboxamide + L-Glutamate (R04558, EC 4.3.2.10). Catalysed by imidazole glycerol-phosphate synthase subunit HisF: hisF (CFE53_03760); imidazole glycerol-phosphate synthase subunit HisH: hisH (CFE53_05820).
6) D-erythro-1-(Imidazol-4-yl)glycerol 3-phosphate => 3-(Imidazol-4-yl)-2-oxopropyl phosphate. D-erythro-1-(Imidazol-4-yl)glycerol 3-phosphate <=> 3-(Imidazol-4-yl)-2-oxopropyl phosphate + H2O (R03457, EC 4.2.1.19). Catalysed by imidazoleglycerol-phosphate dehydratase: CFE53_05610.
7) 3-(Imidazol-4-yl)-2-oxopropyl phosphate <=> L-Histidinol phosphate. L-Histidinol phosphate + 2-Oxoglutarate <=> 3-(Imidazol-4-yl)-2-oxopropyl phosphate + L-Glutamate (R03243, EC 2.6.1.9). Catalysed by histidinol-phosphate aminotransferase: CFE53_05120.
8) L-Histidinol phosphate => L-Histidinol. Reaction R03013. No gene is listed for this step.
9) L-Histidinol => L-Histidinal. L-Histidinol + NAD+ <=> L-Histidinal + NADH + H+ (R03012, EC 1.1.1.23). Catalysed by histidinol dehydrogenase: hisD (CFE53_04195).
10) L-Histidinal => L-Histidine. L-Histidinal + H2O + NAD+ <=> L-Histidine + NADH + H+ (R01163, EC 1.1.1.23). Catalysed by histidinol dehydrogenase: hisD.

Name of this pathway: Histidine metabolism - Methanofervidicoccus sp. A16
KEGG pathway metf00340
Class: Metabolism > Amino acid metabolism
